One subsystem of EMBL GEMs Altererythrobacter namhicola JCM 16345, a genome-scale metabolic model of Altererythrobacter namhicola JCM 16345: 62 reactions and 37 genes.
The model file names no subsystems; reactions are grouped by the subsystem or pathway that their identifiers have in BiGG, VMH, KEGG or MetaCyc, so a group may be only a fragment of its pathway.

1. Adenylate kinase, EC 2.7.4.3
   AMP + ATP <-> 2 ADP  (cytosol)
   Genes: WP_067787008.1

2. Adentylate kinase (GTP), EC 2.7.4.4
   AMP + GTP <-> ADP + GDP  (cytosol)
   Genes: WP_067787008.1

3. Adenylate cyclase, EC 4.6.1.1
   ATP -> CAMP + Diphosphate  (cytosol)
   Genes: WP_067788529.1 or WP_067789225.1

4. 3',5'-cyclic-nucleotide phosphodiesterase, EC 3.1.4.53
   CAMP + H2O -> AMP + H+  (cytosol)
   Genes: WP_067789220.1 or WP_083989284.1

5. Adenosine kinase, EC 2.7.1.74
   Adenosine + ATP -> ADP + AMP + H+  (cytosol)
   Genes: WP_067787008.1

6. AMP nucleosidase, EC 3.2.2.4
   AMP + H2O -> Adenine + Alpha-D-Ribose 5-phosphate  (cytosol)
   Genes: WP_067787273.1

7. Adenine deaminase, EC 3.5.4.2
   Adenine + H+ + H2O -> Hypoxanthine + Ammonium  (cytosol)

8. Hypoxanthine dehydrogenase, EC 1.17.1.4
   H2O + Hypoxanthine + NAD+ -> H+ + NADH + Xanthine  (cytosol)
   Genes: WP_067790646.1

9. Xanthine dehydrogenase, EC 1.17.1.4
   H2O + NAD+ + Xanthine -> H+ + NADH + Urate  (cytosol)
   Genes: WP_067790646.1

10. Adenine phosphoribosyltransferase, EC 2.4.2.8
   Adenine + 5-Phospho-alpha-D-ribose 1-diphosphate -> AMP + Diphosphate  (cytosol)
   Genes: WP_067785175.1

11. ATP amine hydrolysis (spontaneous), EC 3.5.4.18
   ATP + H+ + H2O -> ITP + Ammonium  (cytosol)
   Genes: none (spontaneous)

12. Nucleoside triphosphate pyrophosphorylase (itp), EC 3.6.1.8
   H2O + ITP -> H+ + IMP + Diphosphate  (cytosol)
   Genes: WP_067787717.1

13. Cytosine deaminase, EC 3.5.4.1
   Cytosine + H+ + H2O -> Ammonium + Uracil  (cytosol)
   Genes: WP_083989160.1

14. Uracil phosphoribosyltransferase, EC 2.4.2.9
   5-Phospho-alpha-D-ribose 1-diphosphate + Uracil -> Diphosphate + UMP  (cytosol)

15. UMP kinase, EC 2.7.4.4
   ATP + UMP <-> ADP + UDP  (cytosol)
   Genes: WP_067788219.1

16. Cytidine deaminase, EC 3.5.4.5
   Cytidine + H+ + H2O -> Ammonium + Uridine  (cytosol)
   Genes: WP_067784528.1

17. Uridine kinase  ATPUridine, EC 2.7.1.48
   ATP + Uridine -> ADP + H+ + UMP  (cytosol)

18. Cytidylate kinase (CMP), EC 2.7.4.25
   ATP + CMP <-> ADP + CDP  (cytosol)
   Genes: WP_067787218.1 or WP_067788219.1

19. Nucleoside-diphosphate kinase (ATP:CDP), EC 2.7.4.6
   ATP + CDP <-> ADP + CTP  (cytosol)
   Genes: WP_067788438.1

20. Nucleoside triphosphate pyrophosphorylase (ctp), EC 3.6.1.8
   CTP + H2O -> CMP + H+ + Diphosphate  (cytosol)
   Genes: WP_067787649.1 or WP_067790433.1

21. Ribonucleoside triphosphate reductase  CTP, EC 1.17.4.2
   CTP + Reduced thioredoxin -> DCTP + H2O + Oxidized thioredoxin  (cytosol)
   Genes: WP_067784714.1 or WP_083989129.1

22. DCTP deaminase, EC 3.5.4.13
   DCTP + H+ + H2O -> DUTP + Ammonium  (cytosol)
   Genes: WP_067786019.1

23. DUTP diphosphatase, EC 3.6.1.23
   DUTP + H2O -> DUMP + H+ + Diphosphate  (cytosol)
   Genes: WP_067789548.1

24. Thymidylate synthase, EC 2.1.1.45
   DUMP + 5,10-Methylenetetrahydrofolate -> 7,8-Dihydrofolate + DTMP  (cytosol)
   Genes: WP_067787403.1

25. DTMP kinase, EC 2.7.4.9
   ATP + DTMP <-> ADP + DTDP  (cytosol)
   Genes: WP_067787662.1

26. Nucleoside-diphosphate kinase (ATP:dTDP), EC 2.7.4.6
   ATP + DTDP <-> ADP + DTTP  (cytosol)
   Genes: WP_067788438.1

27. Nucleoside triphosphate pyrophosphorylase (dttp), EC 3.6.1.19
   DTTP + H2O -> DTMP + H+ + Diphosphate  (cytosol)
   Genes: WP_067787649.1

28. Uridylate kinase (dUMP), EC 2.7.4.9
   ATP + DUMP <-> ADP + DUDP  (cytosol)
   Genes: WP_067788219.1

29. Nucleoside-diphosphate kinase (ATP:dUDP), EC 2.7.4.6
   ATP + DUDP <-> ADP + DUTP  (cytosol)
   Genes: WP_067788438.1

30. Nucleoside-diphosphate kinase (ATP:dCDP), EC 2.7.4.6
   ATP + DCDP <-> ADP + DCTP  (cytosol)
   Genes: WP_067788438.1

31. Nucleoside triphosphate pyrophosphorylase (dctp), EC 3.6.1.65
   DCTP + H2O -> DCMP + H+ + Diphosphate  (cytosol)
   Genes: WP_067787649.1 or WP_067790433.1

32. Cytidylate kinase (dCMP), EC 2.7.4.25
   ATP + DCMP <-> ADP + DCDP  (cytosol)
   Genes: WP_067787218.1 or WP_067788219.1

33. Ribonucleoside-diphosphate reductase (CDP), EC 1.17.4.1
   CDP + Reduced thioredoxin -> DCDP + H2O + Oxidized thioredoxin  (cytosol)
   Genes: WP_067788066.1

34. Deoxycytidine deaminase, EC 3.5.4.5
   Deoxycytidine + H+ + H2O -> Deoxyuridine + Ammonium  (cytosol)
   Genes: WP_067784528.1

35. Deoxyuridine kinase (ATP:Deoxyuridine), EC 2.7.1.21
   ATP + Deoxyuridine -> ADP + DUMP + H+  (cytosol)
   Genes: WP_067788590.1

36. Diguanylate cyclase
   2 GTP -> 2 Diphosphate + Cyclic diguanosine monophosphate  (cytosol)
   Genes: WP_067786710.1 or WP_067788076.1 or WP_067788728.1 or WP_067790328.1 or WP_083989270.1 or WP_083989392.1 or WP_083989627.1 or WP_083989670.1

37. Guanosine kinase, EC 2.7.1.73
   ATP + Guanosine -> ADP + GMP + H+  (cytosol)
   Genes: WP_067785546.1

38. Guanylate kinase (GMP:ATP), EC 2.7.4.8
   ATP + GMP <-> ADP + GDP  (cytosol)
   Genes: WP_067786430.1

39. GTP amine hydrolysis (spontaneous)
   GTP + H+ + H2O -> Ammonium + XTP  (cytosol)
   Genes: none (spontaneous)

40. Nucleoside triphosphate pyrophosphorylase (xtp), EC 3.6.1.66
   H2O + XTP -> H+ + Diphosphate + Xanthosine 5'-phosphate  (cytosol)
   Genes: WP_067787717.1

41. Insosine kinase, EC 2.7.1.73
   ATP + Inosine -> ADP + H+ + IMP  (cytosol)
   Genes: WP_067785546.1

42. Linear diguanylate phosphodiesterase
   H2O + 5-Phosphoguanylyl(3->5)guanosine -> 2 GMP + H+  (cytosol)

43. Nucleoside-diphosphate kinase (ATP:GDP), EC 2.7.4.6
   ATP + GDP <-> ADP + GTP  (cytosol)
   Genes: WP_067788438.1

44. Nucleoside-diphosphate kinase (ATP:UDP), EC 2.7.4.6
   ATP + UDP <-> ADP + UTP  (cytosol)
   Genes: WP_067788438.1

45. Nucleoside triphosphate pyrophosphorylase (utp), EC 3.6.1.8
   H2O + UTP -> H+ + Diphosphate + UMP  (cytosol)
   Genes: WP_067787649.1

46. Ribonucleoside triphosphate reductase  UTP, EC 1.17.4.2
   Reduced thioredoxin + UTP -> DUTP + H2O + Oxidized thioredoxin  (cytosol)
   Genes: WP_067784714.1 or WP_083989129.1

47. Nicotinate-nucleotide adenylyltransferase, EC 2.7.7.18
   ATP + H+ + Nicotinate D-ribonucleotide <-> Deamino-NAD+ + Diphosphate  (cytosol)
   Genes: WP_067789736.1

48. Nucleoside triphosphate pyrophosphorylase (gtp), EC 3.6.1.8
   GTP + H2O -> GMP + H+ + Diphosphate  (cytosol)
   Genes: WP_067787649.1

49. Nucleoside triphosphate pyrophosphorylase (atp), EC 3.6.1.8
   ATP + H2O -> AMP + H+ + Diphosphate  (cytosol)
   Genes: WP_067787649.1

50. Ribonucleoside-diphosphate reductase (ADP), EC 1.17.4.1
   ADP + Reduced thioredoxin -> DADP + H2O + Oxidized thioredoxin  (cytosol)
   Genes: WP_067788066.1

51. Deoxyadenylate kinase, EC 2.7.4.3
   ATP + DAMP <-> ADP + DADP  (cytosol)
   Genes: WP_067786777.1 or WP_067787008.1

52. Nucleoside-diphosphate kinase (ATP:dADP), EC 2.7.4.6
   ATP + DADP <-> ADP + DATP  (cytosol)
   Genes: WP_067788438.1

53. Nucleoside triphosphate pyrophosphorylase (datp), EC 3.6.1.19
   DATP + H2O -> DAMP + H+ + Diphosphate  (cytosol)
   Genes: WP_067787649.1

54. Ribonucleoside-diphosphate reductase (GDP), EC 1.17.4.1
   GDP + Reduced thioredoxin -> DGDP + H2O + Oxidized thioredoxin  (cytosol)
   Genes: WP_067788066.1

55. Deoxyguanylate kinase (dGMP:ATP), EC 2.7.4.8
   ATP + DGMP <-> ADP + DGDP  (cytosol)
   Genes: WP_067786430.1

56. Nucleoside-diphosphate kinase (ATP:dGDP), EC 2.7.4.6
   ATP + DGDP <-> ADP + DGTP  (cytosol)
   Genes: WP_067788438.1

57. Nucleoside triphosphate pyrophosphorylase (dgtp), EC 3.6.1.19
   DGTP + H2O -> DGMP + H+ + Diphosphate  (cytosol)
   Genes: WP_067787649.1

58. Nucleoside triphosphate tripolyhydrolase, EC 3.1.5.1
   DGTP + H2O -> Deoxyguanosine + Inorganic triphosphate  (cytosol)
   Genes: WP_067786810.1

59. Ribonucleoside-diphosphate reductase (UDP), EC 1.17.4.1
   Reduced thioredoxin + UDP -> DUDP + H2O + Oxidized thioredoxin  (cytosol)
   Genes: WP_067788066.1

60. Ribonucleoside triphosphate reductase  ATP, EC 1.17.4.2
   ATP + Reduced thioredoxin -> DATP + H2O + Oxidized thioredoxin  (cytosol)
   Genes: WP_067784714.1 or WP_083989129.1

61. Ribonucleoside triphosphate reductase  GTP, EC 1.17.4.2
   GTP + Reduced thioredoxin -> DGTP + H2O + Oxidized thioredoxin  (cytosol)
   Genes: WP_067784714.1 or WP_083989129.1

62. Thymidine kinase (ATP:thymidine), EC 2.7.1.21
   ATP + Thymidine -> ADP + DTMP + H+  (cytosol)
   Genes: WP_067788590.1

Genes: WP_067787008.1, WP_067788529.1, WP_067789225.1, WP_067785175.1, WP_067787273.1, WP_083989160.1, WP_067784528.1, WP_067787218.1, WP_067788219.1, WP_067786777.1, WP_067786019.1, WP_067786430.1, WP_067786710.1, WP_067788076.1, WP_067788728.1, WP_067790328.1, WP_083989270.1, WP_083989392.1, WP_083989627.1, WP_083989670.1, WP_067787662.1, WP_067788590.1, WP_067789548.1, WP_067785546.1, WP_067790646.1, WP_067788438.1, WP_067789736.1, WP_067787649.1, WP_067787717.1, WP_067790433.1, WP_067786810.1, WP_067789220.1, WP_083989284.1, WP_067788066.1, WP_067784714.1, WP_083989129.1, WP_067787403.1

Subsystem: Nucleotide Salvage Pathway